Organism: Rattus norvegicus (translated from human by orthology)
Evidence: text mining, prediction, high-throughput screens or automatic expansion of pathway diagrams; not curated as such by hand

Text-mined or predicted regulation:
1. Transcription factors without a cited paper, each regulates transcription of [this gene product]: A0A8I5ZMQ8, A6IHU9, Egr1, Esr1, Ets1, Fos, Foxa1, Gata2, Gata3, Hnf4a, Prdm14, Runx1, Tfap2c [PAZAR, DoRothEA confidence D]; Bmal1, Hnf1b [ReMap, DoRothEA confidence D]; E2f4 [JASPAR, PAZAR, DoRothEA confidence C]; Myc [RegNetwork, TRED, DoRothEA confidence D]; Sp4 [HOCOMOCO, JASPAR, ReMap, DoRothEA confidence C]

Target: Man2a1
Identifier: P28494
Protein name: Alpha-mannosidase 2